Chromatin organisation > post-translational histone modification > histone lysine methylation > JmjC group histone demethylase activities > histone demethylase (PKDM11)
Selaginella moellendorffii, MapMan bin assignment (PLAZA 5.0)

Identifier: 12.3.3.8.7
Parent bin: Chromatin organisation > post-translational histone modification > histone lysine methylation > JmjC group histone demethylase activities

Genes assigned to this bin (1):
- SMO141G0010
